One subsystem of AGORA2 Selenomonas bovis 8 14 1, a genome-scale metabolic model of Selenomonas bovis 8 14 1, version 2.01: 23 reactions and 16 genes.

- 2 ATP + L-glutamine + H2O + Bicarbonate → 2 ADP + Carbamoyl phosphate + L-glutamate + 2 H+ + phosphate in the cytosol. Carbamoyl-Phosphate Synthase (Glutamine-Hydrolysing) (EC 6.3.5.5), encoded by T485_RS0109575 and T485_RS0109570. Rhea 18636; KEGG R00575; MetaNetX MNXR96485.
- L-aspartate + Carbamoyl phosphate → N-Carbamoyl-L-aspartate + H+ + phosphate in the cytosol. aspartate carbamoyltransferase (EC 2.1.3.2), encoded by T485_RS0109585. Rhea 20016; KEGG R01397; MetaNetX MNXR96080.
- (S)-dihydroorotate + H2O ⇌ N-Carbamoyl-L-aspartate + H+ in the cytosol. Dihydroorotase (EC 3.5.2.3), encoded by T485_RS0109580. Rhea 24299; KEGG R01993; MetaNetX MNXR97428.
- ATP + L-glutamine + H2O + UTP → ADP + CTP + L-glutamate + 2 H+ + phosphate in the cytosol. CTP Synthase (Glutamine) (EC 6.3.4.2), encoded by T485_RS0106715. Rhea 26429; KEGG R00573; MetaNetX MNXR96945.
- (S)-dihydroorotate + Ubiquinone-8 → Orotate + Ubiquinol-8 in the cytosol. dihydoorotic acid dehydrogenase (quinone8) (EC 1.3.5.2), encoded by T485_RS0109560 and T485_RS0109565. MetaNetX MNXR68704.
- Orotate + 5-Phospho-alpha-D-ribose 1-diphosphate → Orotidine 5-phosphate + Diphosphate in the cytosol. Orotidine-5-phosphate pyrophosphate phosphoribosyltransferase (EC 2.4.2.10), encoded by T485_RS0109550. MetaNetX MNXR69599.
- H+ + Orotidine 5-phosphate → CO2 + UMP in the cytosol. Orotidine-5-Phosphate Decarboxylase (EC 4.1.1.23), encoded by T485_RS0109555. Rhea 11599; KEGG R00965; MetaNetX MNXR102190.
- (S)-dihydroorotate + Menaquinone 8 → Menaquinol 8 + Orotate in the cytosol. dihydroorotic acid (menaquinone-8) (EC 1.3.5.2), encoded by T485_RS0109565 and T485_RS0109560. MetaNetX MNXR26702.
- ATP + Uridine → ADP + H+ + UMP in the cytosol. Uridine Kinase (ATP:Uridine) (EC 2.7.1.213, 2.7.1.48), encoded by T485_RS0111300 or T485_RS0102290. KEGG R00964; MetaNetX MNXR105162.
- Cytidine + dCTP → CMP + dCDP + H+ in the cytosol. cytidine kinase (dCTP:Cytidine) (EC 2.7.1.48), encoded by T485_RS0111300. MetaNetX MNXR73903.
- Cytidine + dUTP → CMP + dUDP + H+ in the cytosol. cytidine kinase (dUTP:Cytidine) (EC 2.7.1.48), encoded by T485_RS0111300. MetaNetX MNXR73904.
- Cytidine + dATP → CMP + dADP + H+ in the cytosol. cytidine kinase (dATP:Cytidine) (EC 2.7.1.48), encoded by T485_RS0111300. MetaNetX MNXR59265.
- Cytidine + dGTP → CMP + dGDP + H+ in the cytosol. cytidine kinase (dGTP:Cytidine) (EC 2.7.1.48), encoded by T485_RS0111300. MetaNetX MNXR73843.
- Cytidine + dTTP → CMP + dTDP + H+ in the cytosol. cytidine kinase (dTTP:Cytidine) (EC 2.7.1.48), encoded by T485_RS0111300. MetaNetX MNXR73844.
- GTP + Uridine → GDP + H+ + UMP in the cytosol. uridine kinase (GTP:Uridine) (EC 2.7.1.48), encoded by T485_RS0111300 or T485_RS0102290. KEGG R00968; MetaNetX MNXR105163.
- ITP(3-) + Uridine → H+ + IDP(3-) + UMP in the cytosol. uridine kinase (ITP:Uridine) (EC 2.7.1.48), encoded by T485_RS0111300 or T485_RS0102290. KEGG R00970; MetaNetX MNXR105164.
- Uridine + UTP → H+ + UDP + UMP in the cytosol. uridine kinase (UTP:Uridine) (EC 2.7.1.48), encoded by T485_RS0111300. MetaNetX MNXR73712.
- dCTP + Uridine → dCDP + H+ + UMP in the cytosol. uridine kinase (dCTP:Uridine) (EC 2.7.1.48), encoded by T485_RS0111300. MetaNetX MNXR73895.
- dUTP + Uridine → dUDP + H+ + UMP in the cytosol. uridine kinase (dUTP:Uridine) (EC 2.7.1.48), encoded by T485_RS0111300. MetaNetX MNXR73896.
- dATP + Uridine → dADP + H+ + UMP in the cytosol. uridine kinase (dATP:Uridine) (EC 2.7.1.48), encoded by T485_RS0111300. MetaNetX MNXR59266.
- dGTP + Uridine → dGDP + H+ + UMP in the cytosol. uridine kinase (dGTP:Uridine) (EC 2.7.1.48), encoded by T485_RS0111300. MetaNetX MNXR73814.
- dTTP + Uridine → dTDP + H+ + UMP in the cytosol. uridine kinase (dTTP:Uridine) (EC 2.7.1.48), encoded by T485_RS0111300. MetaNetX MNXR73845.
- alpha-D-Ribose 5-phosphate + uracil ⇌ H2O + Pseudouridine 5-phosphate in the cytosol. yUMP synthetase (EC 4.2.1.70), encoded by (T485_RS0100420 and T485_RS0106000) or (unknown gene and (T485_RS0109850 or T485_RS0101885) and T485_RS0104605 and unknown genes. MetaNetX MNXR70083.

Genes: T485_RS0109585, T485_RS0109575, T485_RS0109570, T485_RS0106715, T485_RS0109560, T485_RS0109565, T485_RS0109580, T485_RS0109555, T485_RS0109550, T485_RS0111300, T485_RS0102290, T485_RS0100420, T485_RS0106000, T485_RS0109850, T485_RS0101885, T485_RS0104605

Subsystem: Pyrimidine synthesis